ROS detoxification in Photobacterium phosphoreum
Subsystem of Photobacterium_phosphoreum_S48_bc43_testmultiplegenomes (TheMEMOLab/SalmonMicrobialGenomeAtlas_SMGA), a genome-scale metabolic model of Photobacterium phosphoreum. It holds 3 reactions and 9 genes.

reaction | equation | compartment | EC | gene rule | PMID
SPODM: Superoxide Dismutase | 2 proton + 2 superoxide => Hydrogen peroxide + O2 | cytosol | 1.15.1.1 | (Photobacterium_phosphoreum_S48_bc43__testmultiplegenomes.RAST.CDS.4483 or Photobacterium_phosphoreum_S48_bc43__testmultiplegenomes.RAST.CDS.1899) or Photobacterium_phosphoreum_S48_bc43__testmultiplegenomes.RAST.CDS.2520 | -
THIORDXi: hydrogen peroxide reductase (thioredoxin) | Hydrogen peroxide + Reduced thioredoxin => 2 Water + Oxidized thioredoxin | cytosol | 1.11.1.15, 1.11.1.16 | Photobacterium_phosphoreum_S48_bc43__testmultiplegenomes.RAST.CDS.2834 or Photobacterium_phosphoreum_S48_bc43__testmultiplegenomes.RAST.CDS.2835 | -
r0010: Hydrogen-Peroxide:Hydrogen-Peroxide Oxidoreductase Ec:1.11.1.6 | 2 Hydrogen peroxide => 2 Water + O2 | cytosol | - | (Photobacterium_phosphoreum_S48_bc43__testmultiplegenomes.RAST.CDS.4775 or Photobacterium_phosphoreum_S48_bc43__testmultiplegenomes.RAST.CDS.4776) or (Photobacterium_phosphoreum_S48_bc43__testmultiplegenomes.RAST.CDS.4485 or Photobacterium_phosphoreum_S48_bc43__testmultiplegenomes.RAST.CDS.4486) | -